Pathway: Leishmaniasis - Sciurus carolinensis (gray squirrel)
KEGG pathway ncar05140
Organism: Sciurus carolinensis (gray squirrel) (Eukaryotes > Animals > Mammals > Rodents)
Derived from the reference map by orthology, which does not show that the pathway is active here.
Class: Human Diseases > Infectious disease: parasitic

Interactions and regulation (reference wiring, genes placed by orthology)
Key: -> activation, -| inhibition, => induced expression, =| repressed expression, --- binding, -+- dissociation, ..> indirect effect, -/- lost interaction, ... state change.
Tlr4/Tlr2 -> Myd88
Tlr4/Tlr2 -> Nos2 (indirect effect)
Myd88 -> Irak1/Irak4
Irak1/Irak4 -> Traf6
Traf6 -> the complex of Tab1/Tab2 + Map3k7
the complex of Tab1/Tab2 + Map3k7 -> Nfkbib/Nfkbia (phosphorylation, indirect effect)
Nfkbib/Nfkbia -+- Nfkb1/Rela
Nfkb1/Rela => Il1a; Il12a/Il12b; Tnf
Nos2 -> Nitric oxide
Il4 -| Nos2 (indirect effect)
Il10 -| Nos2 (indirect effect)
C3 --- 124961795 [CR1]
124961795 [CR1] -> Ptgs2 (indirect effect)
Ptgs2 -> Prostaglandin E2
C3 --- Itgam/Itgb2
Itgam/Itgb2 -> Ptgs2 (indirect effect)
Tgfb1/Tgfb2/Tgfb3 -| Nos2 (indirect effect)
124974743 [IGH] --- Fcgr1a/Fcgr2a/124993198 [FCGR3]
Fcgr1a/Fcgr2a/124993198 [FCGR3] -> Mapk12 group (Mapk12, Mapk11, Mapk14, Mapk13, 124978202 [P38]); Ptgs2 (indirect effect)
Mapk12 group => Nos2; Il12a/Il12b
Eef1a2 group (Eef1a2, Eef1a1, 124964582 [EEF1A], 124971387 [EEF1A], 124975587 [EEF1A], 124980216 [EEF1A], 124983700 [EEF1A], 124985062 [EEF1A], 124985689 [EEF1A], 124988570 [EEF1A]) -> Ptpn6
Ptpn6 -| Mapk3/Mapk1; Jak1/Jak2 (dephosphorylation)
Mapk3/Mapk1 -> Elk1; Fam228a/Jun (phosphorylation)
Elk1 => Fos
Jak1/Jak2 -> Stat1 (phosphorylation)
Stat1 => Nos2; Il12a/Il12b; 124988626 [MHC2] group (124988626 [MHC2], 124988659 [MHC2], 124988700 [MHC2], 124988738 [MHC2], 124988813 [MHC2], 124988856 [MHC2], 124988891 [MHC2], 124988896 [MHC2], 124988919 [MHC2], 124988998 [MHC2], 124989317 [MHC2], 124989318 [MHC2], 124989319 [MHC2])
N-Acylsphingosine -| Prkcb
N-Acylsphingosine -| Mapk3/Mapk1 (indirect effect)
Prkcb -> the complex of Ncf2 + Ncf4 + Ncf1
Prkcb -> Mapk3/Mapk1 (phosphorylation)
the complex of Ncf2 + Ncf4 + Ncf1 -+- the complex of Cybb + 124967250 [CYBA]
Ifng --- the complex of Ifngr1 + Ifngr2
the complex of Ifngr1 + Ifngr2 --- Jak1/Jak2

Genes
Nfkb1 (124994613): nuclear factor NF-kappa-B p105 subunit [K02580]
Nfkbib (124966815): NF-kappa-B inhibitor beta [K02581]
Tnf (124988890): tumor necrosis factor superfamily, member 2 [K03156]
Traf6 (124959952): TNF receptor-associated factor 6 [K03175; EC 2.3.2.27]
124964582: elongation factor 1-alpha 1-like [K03231]
124971387: elongation factor 1-alpha 1-like [K03231]
124975587: elongation factor 1-alpha 1 [K03231]
Eef1a2 (124976753): elongation factor 1-alpha 2 [K03231]
124980216: elongation factor 1-alpha 1-like [K03231]
124983700: elongation factor 1-alpha 1-like [K03231]
124985062: elongation factor 1-alpha 1 [K03231]
124985689: elongation factor 1-alpha 1-like [K03231]
124988570: elongation factor 1-alpha 1-like [K03231]
Eef1a1 (124988909): elongation factor 1-alpha 1 [K03231]
C3 (124968300): complement C3 [K03990]
124961795: complement receptor type 1-like isoform X1 [K04011]
Mapk3 (124970294): mitogen-activated protein kinase 3 [K04371; EC 2.7.11.24]
Mapk1 (124990635): LOW QUALITY PROTEIN: mitogen-activated protein kinase 1-like [K04371; EC 2.7.11.24]
Elk1 (124971802): ETS domain-containing protein Elk-1 [K04375]
Fos (124977967): protein c-Fos [K04379]
Il1a (124963656): interleukin 1 alpha [K04383]
Tab1 (124983359): TAK1-binding protein 1 [K04403]
Tab2 (124988761): TAK1-binding protein 2 [K04404]
Map3k7 (124988810): mitogen-activated protein kinase kinase kinase 7 isoform X1 [K04427; EC 2.7.11.25]
124978202: mitogen-activated protein kinase 14-like isoform X1 [K04441; EC 2.7.11.24]
Mapk12 (124982485): mitogen-activated protein kinase 12 isoform X1 [K04441; EC 2.7.11.24]
Mapk11 (124982486): LOW QUALITY PROTEIN: mitogen-activated protein kinase 11-like [K04441; EC 2.7.11.24]
Mapk14 (124988515): mitogen-activated protein kinase 14 isoform X1 [K04441; EC 2.7.11.24]
Mapk13 (124989076): mitogen-activated protein kinase 13 [K04441; EC 2.7.11.24]
Jak2 (124964444): LOW QUALITY PROTEIN: tyrosine-protein kinase JAK2-like [K04447; EC 2.7.10.2]
Fam228a (124963740): transcription factor AP-1 [K04448]
Jun (124991717): transcription factor AP-1 [K04448]
Ifng (124983352): interferon gamma [K04687]
Myd88 (124968831): myeloid differentiation primary response protein MyD88 [K04729]
Irak1 (124972468): interleukin-1 receptor-associated kinase 1-like isoform X1 [K04730; EC 2.7.11.1]
Irak4 (124983710): interleukin-1 receptor-associated kinase 4 isoform X1 [K04733; EC 2.7.11.1]
Nfkbia (124978214): NF-kappa-B inhibitor alpha [K04734]
Rela (124960546): transcription factor p65 [K04735]
Ifngr1 (124988784): interferon gamma receptor 1-like isoform X1 [K05132]
Ifngr2 (124992912): interferon gamma receptor 2-like isoform X1 [K05133]
Il12a (124993138): interleukin 12A [K05406]
Il12b (124987404): interleukin 12B [K05425]
Il4 (124986432): interleukin 4 [K05430]
Il10 (124961999): interleukin 10 [K05443]
Ptpn6 (124983713): tyrosine-protein phosphatase non-receptor type 6 isoform X1 [K05697; EC 3.1.3.48]
Itgb1 (124961697): integrin beta-1 isoform X1 [K05719]
Itgam (124970041): integrin alpha-M-like isoform X1 [K06461]
124993198: low affinity immunoglobulin gamma Fc region receptor III-A-like isoform X1 [K06463]
Itgb2 (124992608): integrin beta-2 [K06464]
Fcgr2a (124993167): low affinity immunoglobulin gamma Fc region receptor III-like isoform X1 [K06472]
Itga4 (124979906): LOW QUALITY PROTEIN: integrin alpha-4-like [K06483]
Fcgr1a (124979108): high affinity immunoglobulin gamma Fc receptor I-like [K06498]
124988626: HLA class II histocompatibility antigen, DRB1 beta chain-like [K06752]
124988659: mamu class II histocompatibility antigen, DR alpha chain-like [K06752]
124988700: HLA class II histocompatibility antigen, DO alpha chain-like [K06752]
124988738: HLA class II histocompatibility antigen, DP alpha 1 chain-like [K06752]
124988813: HLA class II histocompatibility antigen, DQ beta 1 chain-like [K06752]
124988856: HLA class II histocompatibility antigen, DM beta chain-like [K06752]
124988891: HLA class II histocompatibility antigen, DM alpha chain [K06752]
124988896: HLA class II histocompatibility antigen, DO beta chain-like [K06752]
124988919: HLA class II histocompatibility antigen, DQ alpha 2 chain-like [K06752]
124988998: HLA class II histocompatibility antigen, DQ alpha 1 chain-like [K06752]
124989317: HLA class II histocompatibility antigen, DP beta 1 chain-like [K06752]
124989318: HLA class II histocompatibility antigen, DQ beta 1 chain-like [K06752]
124989319: HLA class II histocompatibility antigen, DRB1 beta chain-like [K06752]
124974743: uncharacterized protein LOC124974743 [K06856]
124967250: cytochrome b-245 light chain [K08009]
Ncf2 (124962411): neutrophil cytosol factor 2 [K08010]
Ncf1 (124970474): neutrophil cytosol factor 1 [K08011]
Ncf4 (124983815): neutrophil cytosol factor 4 isoform X1 [K08012]
Tlr2 (124994917): toll-like receptor 2 [K10159]
Tlr4 (124964909): toll-like receptor 4 [K10160]
Jak1 (124977081): tyrosine-protein kinase JAK1 [K11217; EC 2.7.10.2]
Stat1 (124979200): signal transducer and activator of transcription 1 [K11220]
Ptgs2 (124962420): prostaglandin G/H synthase 2 [K11987; EC 1.14.99.1]
Nos2 (124979775): nitric oxide synthase, inducible isoform X1 [K13241; EC 1.14.13.39]
Tgfb1 (124967085): transforming growth factor beta-1 proprotein isoform X1 [K13375]
Tgfb2 (124962328): transforming growth factor beta-2 [K13376]
Tgfb3 (124977343): transforming growth factor beta-3 [K13377]
Prkcb (124970211): LOW QUALITY PROTEIN: protein kinase C beta type-like [K19662; EC 2.7.11.13]
Cybb (124972580): cytochrome b-245 heavy chain [K21421; EC 1.-.-.-]
